RNA biosynthesis > transcriptional regulation > transcription factor (LFY)
Ceratophyllum demersum, MapMan bin assignment (PLAZA 5.0)

Identifier: 15.5.38
Parent bin: RNA biosynthesis > transcriptional regulation

Genes assigned to this bin (3):
- CDE06G1181
- CDE05G0289
- CDE02G3820
